Tetrahydrofolate interconversion in Crinalium epipsammum PCC 9333

Class: One-carbon metabolism. Proteins placed by automatic annotation (unreviewed entries).

Member: glycine hydroxymethyltransferase (EC 2.1.2.1). Genes: glyA (Cri9333_0135, K9VVE3)
  (6R)-5,10-methylene-5,6,7,8-tetrahydrofolate + glycine + H2O = (6S)-5,6,7,8-tetrahydrofolate + L-serine [RHEA:15481]
Member: methylenetetrahydrofolate reductase (NADH) (EC 1.5.1.54); methylenetetrahydrofolate reductase [NAD(P)H] (EC 1.5.1.20). Genes: Cri9333_3189 (K9W0Z0)
  (6S)-5-methyl-5,6,7,8-tetrahydrofolate + NAD(+) = (6R)-5,10-methylene-5,6,7,8-tetrahydrofolate + NADH + H(+) [RHEA:19821]
Member: methenyltetrahydrofolate cyclohydrolase (EC 3.5.4.9); methylenetetrahydrofolate dehydrogenase (NADP(+)) (EC 1.5.1.5). Genes: folD (Cri9333_2064, K9VZK8)
  (6R)-5,10-methenyltetrahydrofolate + H2O = (6R)-10-formyltetrahydrofolate + H(+) [RHEA:23700]
  (6R)-5,10-methylene-5,6,7,8-tetrahydrofolate + NADP(+) = (6R)-5,10-methenyltetrahydrofolate + NADPH [RHEA:22812]
